Organism: Kineosphaera limosa NBRC 100340. Proteins placed by automatic annotation (unreviewed entries).

Member: trehalose-phosphatase (EC 3.1.3.12). Genes: otsB (KILIM_027_00030, K6W9G4)
  alpha,alpha-trehalose 6-phosphate + H2O = alpha,alpha-trehalose + phosphate [RHEA:23420]
Other members. Genes: treZ (KILIM_028_00170, K6VI21)

Pathway: trehalose biosynthesis (glycan biosynthesis) in Kineosphaera limosa NBRC 100340.
